IMP biosynthesis via de novo pathway in Simonsiella muelleri ATCC 29453

Class: Purine metabolism. Proteins placed by automatic annotation (unreviewed entries).

Sub-pathway: IMP from 5-formamido-1-(5-phospho-D-ribosyl)imidazole-4-carboxamide
Step 1 of 1: IMP cyclohydrolase (EC 3.5.4.10); phosphoribosylaminoimidazolecarboxamide formyltransferase (EC 2.1.2.3). Genes: purH (HMPREF9021_00904, V9H8K9)
  IMP + H2O = 5-formamido-1-(5-phospho-D-ribosyl)imidazole-4-carboxamide [RHEA:18445]
  (6R)-10-formyltetrahydrofolate + 5-amino-1-(5-phospho-beta-D-ribosyl)imidazole-4-carboxamide = 5-formamido-1-(5-phospho-D-ribosyl)imidazole-4-carboxamide + (6S)-5,6,7,8-tetrahydrofolate [RHEA:22192]

Sub-pathway: N(1)-(5-phospho-D-ribosyl)glycinamide from 5-phospho-alpha-D-ribose 1-diphosphate
Step 1 of 2: amidophosphoribosyltransferase (EC 2.4.2.14). Genes: purF (HMPREF9021_01358, V9HLY1)
  5-phospho-beta-D-ribosylamine + L-glutamate + diphosphate = 5-phospho-alpha-D-ribose 1-diphosphate + L-glutamine + H2O [RHEA:14905]
Step 2 of 2: phosphoribosylamine--glycine ligase (EC 6.3.4.13). Genes: purD (HMPREF9021_01514, V9HLQ2)
  5-phospho-beta-D-ribosylamine + glycine + ATP = N(1)-(5-phospho-beta-D-ribosyl)glycinamide + ADP + phosphate + H(+) [RHEA:17453]

Sub-pathway: N(2)-formyl-N(1)-(5-phospho-D-ribosyl)glycinamide from N(1)-(5-phospho-D-ribosyl)glycinamide (10-formyl THF route)
Step 1 of 1: phosphoribosylglycinamide formyltransferase 1 (EC 2.1.2.2). Genes: purN (HMPREF9021_01400, V9HLZ6)
  N(1)-(5-phospho-beta-D-ribosyl)glycinamide + (6R)-10-formyltetrahydrofolate = N(2)-formyl-N(1)-(5-phospho-beta-D-ribosyl)glycinamide + (6S)-5,6,7,8-tetrahydrofolate + H(+) [RHEA:15053]

Sub-pathway: 5-amino-1-(5-phospho-D-ribosyl)imidazole from N(2)-formyl-N(1)-(5-phospho-D-ribosyl)glycinamide
Step 1 of 2: phosphoribosylformylglycinamidine synthase (EC 6.3.5.3). Genes: purL (HMPREF9021_00612, V9HLX5)
  N(2)-formyl-N(1)-(5-phospho-beta-D-ribosyl)glycinamide + L-glutamine + ATP + H2O = 2-formamido-N(1)-(5-O-phospho-beta-D-ribosyl)acetamidine + L-glutamate + ADP + phosphate + H(+) [RHEA:17129]
Step 2 of 2: phosphoribosylformylglycinamidine cyclo-ligase (EC 6.3.3.1). Genes: purM (HMPREF9021_00618, V9H8Y6)
  2-formamido-N(1)-(5-O-phospho-beta-D-ribosyl)acetamidine + ATP = 5-amino-1-(5-phospho-beta-D-ribosyl)imidazole + ADP + phosphate + H(+) [RHEA:23032]

Sub-pathway: 5-amino-1-(5-phospho-D-ribosyl)imidazole-4-carboxylate from 5-amino-1-(5-phospho-D-ribosyl)imidazole (N5-CAIR route)
Step 1 of 2: 5-(carboxyamino)imidazole ribonucleotide synthase (EC 6.3.4.18). Genes: purK (HMPREF9021_00726, V9HDE0)
  5-amino-1-(5-phospho-beta-D-ribosyl)imidazole + hydrogencarbonate + ATP = 5-carboxyamino-1-(5-phospho-D-ribosyl)imidazole + ADP + phosphate + 2 H(+) [RHEA:19317]
Step 2 of 2: 5-(carboxyamino)imidazole ribonucleotide mutase (EC 5.4.99.18). Genes: purE (HMPREF9021_00841, V9HM48)
  5-carboxyamino-1-(5-phospho-D-ribosyl)imidazole + H(+) = 5-amino-1-(5-phospho-D-ribosyl)imidazole-4-carboxylate [RHEA:13193]

Sub-pathway: 5-amino-1-(5-phospho-D-ribosyl)imidazole-4-carboxamide from 5-amino-1-(5-phospho-D-ribosyl)imidazole-4-carboxylate
Step 1 of 2: phosphoribosylaminoimidazolesuccinocarboxamide synthase (EC 6.3.2.6). Genes: purC (HMPREF9021_01698, V9HLG8)
  5-amino-1-(5-phospho-D-ribosyl)imidazole-4-carboxylate + L-aspartate + ATP = (2S)-2-[5-amino-1-(5-phospho-beta-D-ribosyl)imidazole-4-carboxamido]succinate + ADP + phosphate + 2 H(+) [RHEA:22628]
Step 2 of 2: adenylosuccinate lyase (EC 4.3.2.2). Genes: HMPREF9021_01688 (V9HKE8)
  (2S)-2-[5-amino-1-(5-phospho-beta-D-ribosyl)imidazole-4-carboxamido]succinate = 5-amino-1-(5-phospho-beta-D-ribosyl)imidazole-4-carboxamide + fumarate [RHEA:23920]
  N(6)-(1,2-dicarboxyethyl)-AMP = fumarate + AMP [RHEA:16853]
